485880.11 (emmamglass/ProbioticsAndWomensHealth): Alanine, aspartate and glutamate metabolism
Organism: Pseudomonas kurunegalensis
22 reactions and 46 genes.
The model file names no subsystems; reactions are grouped by the subsystem or pathway that their identifiers have in BiGG, VMH, KEGG or MetaCyc, so a group may be only a fragment of its pathway.
Identifiers like psk:U771_11500 are KEGG genes, often of other species, which seem to stand in for this genome's matching genes.

1. L-Alanine:NAD+ oxidoreductase (deaminating) (rxn00278_c), EC 1.4.1.1
   L-Alanine + H2O + NAD ⇌ NADH + NH3 + Pyruvate + H+  (cytosol)
   Genes: psk:U771_11500

2. ALT (rxn38029_c), EC 2.6.1.2
   2-Oxoglutarate + L-Alanine ⇌ Pyruvate + L-Glutamate  (cytosol)
   Genes: lhk:LHK_02491 or ppw:PputW619_1481

3. GOGAT (rxn27889_c), EC 1.4.1.13
   NADP + 2 L-Glutamate ⇌ 2-Oxoglutarate + NADPH + L-Glutamine + H+  (cytosol)
   Genes: pput:L483_30520 or ppb:PPUBIRD1_4865

4. Glutamate Dehydrogenase 2 (rxn27887_c), EC 1.4.1.3, 1.4.1.4
   H2O + NADP + L-Glutamate ⇌ NADPH + NH3 + 2-Oxoglutarate + H+  (cytosol)
   Genes: pput:L483_30520 or ppb:PPUBIRD1_4865 or ppg:PputGB1_0707

5. Gaba Transaminase (rxn27867_c), EC 2.6.1.19
   2-Oxoglutarate + GABA ⇌ 4-Oxobutanoate + L-Glutamate  (cytosol)
   Genes: ppx:T1E_5005 or ppuh:B479_01500

6. Glutamate-Ammonia Ligase (rxn19836_c), EC 6.3.1.2
   ATP + NH3 + L-Glutamate → ADP + Phosphate + L-Glutamine + H+  (cytosol)
   Genes: ppg:PputGB1_1785 or ppg:PputGB1_5347 or psv:PVLB_24610 or pput:L483_30385 or pput:L483_24825 or ppu:PP_5183 or ppuh:B479_15670 or ppf:Pput_2566

7. AS (rxn38046_c), EC 6.3.5.4
   L-Aspartate + H2O + ATP + L-Glutamine → L-Asparagine + PPi + AMP + L-Glutamate + 2 H+  (cytosol)
   Genes: brn:D1F64_16755 or tsg:HLK68_01175 or pput:L483_06280

8. (S)-1-Pyrroline-5-Carboxylate:Nadp+ Oxidoreductase (rxn33563_c), EC 1.5.1.12
   2 H2O + NADP + 1-Pyrroline-5-carboxylate ⇌ NADPH + L-Glutamate + H+  (cytosol)
   Genes: ppf:Pput_4819

9. 1-Pyrroline-5-Carboxylate Dehydrogenase (rxn32901_c), EC 1.5.1.12
   2 H2O + NAD + 1-Pyrroline-5-carboxylate ⇌ NADH + L-Glutamate + H+  (cytosol)
   Genes: ppf:Pput_4819

10. 2-oxoglutarate-glutamate aminotransferase (rxn30355_c), EC 2.6.1.1
   2-Oxoglutarate + L-Aspartate ⇌ L-Glutamate + Oxaloacetate  (cytosol)
   Genes: tro:trd_A0452 or ppun:PP4_20640

11. Glucosamine--Fructose-6-Phosphate Aminotransferase (Isomerizing) (rxn32371_c), EC 2.6.1.16
   L-Glutamine + D-fructose-6-phosphate ⇌ D-Glucosamine phosphate + L-Glutamate  (cytosol)
   Genes: ppg:PputGB1_5427 or red:roselon_00100

12. L-Glutamate:NAD+ oxidoreductase (deaminating) (rxn19827_c), EC 1.4.1.2, 1.4.1.3, 1.4.1.4
   H2O + NAD + L-Glutamate ⇌ NADH + NH3 + 2-Oxoglutarate + H+  (cytosol)
   Genes: ppg:PputGB1_1591 or com:CMT41_08700

13. 2-Oxoglutaramate amidohydrolase (rxn31885_c), EC 3.5.1.-, 3.5.1.111, 3.5.1.3
   2-Oxoglutaramate + H2O ⇌ NH3 + 2-Oxoglutarate  (cytosol)
   Genes: hgn:E6W36_08880 or lrs:PX52LOC_00275 or ppf:Pput_0889

14. 2-Oxosuccinamate amidohydrolase (rxn24177_c), EC 3.5.1.-, 3.5.1.3
   2-Oxosuccinamate + H2O ⇌ NH3 + Oxaloacetate  (cytosol)
   Genes: hgn:E6W36_08880 or lrs:PX52LOC_00275 or ppf:Pput_0889

15. ASNN (rxn30618_c), EC 3.5.1.1, 3.5.1.38
   H2O + L-Asparagine → NH3 + L-Aspartate  (cytosol)
   Genes: hht:F506_08165 or ppg:PputGB1_4252 or ppf:Pput_0529 or ppg:PputGB1_3493 or slau:SLA_1544

16. ARGSS (rxn27717_c), EC 6.3.4.5
   ATP + L-Aspartate + Citrulline → L-Argininosuccinate + PPi + AMP + 2 H+  (cytosol)
   Genes: psec:CCOS191_1202

17. 2-(Nomega-L-arginino)succinate arginine-lyase (fumarate-forming) (rxn27716_c), EC 4.3.2.1
   L-Argininosuccinate ⇌ L-Arginine + Fumarate  (cytosol)
   Genes: ppt:PPS_0158 or cbol:CGC65_22565

18. L-Aspartate ammonia-lyase (rxn00347_c), EC 3.5.1.38, 4.3.1.1
   L-Aspartate ⇌ NH3 + Fumarate  (cytosol)
   Genes: pput:L483_31825

19. L-ASPARTATE-OXIDASE-RXN (rxn32053_c), EC 1.4.3.16, 1.4.3.2
   H2O + O2 + L-Aspartate → NH3 + H2O2 + Oxaloacetate  (cytosol)
   Genes: ppu:PP_1426

20. GLUN (rxn30680_c), EC 3.5.1.2, 3.5.1.38, 6.3.5.4
   H2O + L-Glutamine → NH3 + L-Glutamate  (cytosol)
   Genes: hht:F506_08165 or ppg:PputGB1_3493 or ppt:PPS_2043 or pmos:O165_019760 or ppg:PputGB1_4725 or haxi:HAALTHF_04080n

21. Succinate-Semialdehyde Dehydrogenase (Nad(P)+) (rxn32195_c), EC 1.2.1.16, 1.2.1.79
   H2O + NADP + 4-Oxobutanoate ⇌ NADPH + Succinate + 2 H+  (cytosol)
   Genes: ppun:PP4_25230 or pput:L483_19505 or ppuh:B479_01495

22. Succinate-semialdehyde dehydrogenase (rxn31894_c), EC 1.2.1.16, 1.2.1.24
   H2O + NAD + 4-Oxobutanoate ⇌ NADH + Succinate + 2 H+  (cytosol)
   Genes: ppun:PP4_25230 or pput:L483_19505 or ppuh:B479_01495